Urea cycle in Umbelopsis vinacea

Class: Nitrogen metabolism. Proteins placed by automatic annotation (unreviewed entries).

Sub-pathway: L-ornithine and urea from L-arginine
Step 1 of 1: arginase (EC 3.5.3.1). Genes: INT44_006813 (A0A8H7PIU9)
  L-arginine + H2O = urea + L-ornithine [RHEA:20569]
